Pathway: Alanine, aspartate and glutamate metabolism - Mycobacterium adipatum
KEGG pathway madi00250
Organism: Mycobacterium adipatum (Prokaryotes > Bacteria > Actinomycetota > Mycobacterium)
The steps and any description are KEGG's general ones. This genome's genes are matched to them by orthology.
Only part of this genome's gene assignments is listed here.
Class: Metabolism > Amino acid metabolism

[GABA (gamma-Aminobutyrate) shunt (module M00027, complete in this genome)]
(1) L-Glutamate => 4-Aminobutanoate. L-Glutamate <=> 4-Aminobutanoate + CO2 (R00261, EC 4.1.1.15). Catalysed by glutamate decarboxylase: A7U43_08640.
(2) 4-Aminobutanoate <=> Succinate semialdehyde. 4-Aminobutanoate + 2-Oxoglutarate <=> Succinate semialdehyde + L-Glutamate (R01648, EC 2.6.1.19). Catalysed by 4-aminobutyrate aminotransferase / (S)-3-amino-2-methylpropionate transaminase / 5-aminovalerate transaminase: A7U43_18145.
(3) Succinate semialdehyde => Succinate. Succinate semialdehyde + NAD+ + H2O <=> Succinate + NADH + H+ (R00713, EC 1.2.1.16). Catalysed by succinate-semialdehyde dehydrogenase / glutarate-semialdehyde dehydrogenase: A7U43_07125, A7U43_24480, A7U43_25505. Alternatively: Succinate semialdehyde + NADP+ + H2O <=> Succinate + NADPH + H+ (R00714, EC 1.2.1.16, 1.2.1.79). Catalysed by succinate-semialdehyde dehydrogenase / glutarate-semialdehyde dehydrogenase: A7U43_07125, A7U43_24480, A7U43_25505.

[Further reactions]
L-Glutamate <=> Ammonia + 2-Oxoglutarate. L-Glutamate + NAD+ + H2O <=> 2-Oxoglutarate + Ammonia + NADH + H+ (R00243, EC 1.4.1.2). Catalysed by glutamate dehydrogenase: A7U43_11845.
L-Glutamate <=> Ammonia + 2-Oxoglutarate. L-Glutamate + NADP+ + H2O <=> 2-Oxoglutarate + Ammonia + NADPH + H+ (R00248, EC 1.4.1.13). Catalysed by glutamate synthase (NADPH) large chain: A7U43_04545, A7U43_13920; glutamate synthase (NADPH) small chain: gltD (A7U43_04550), gltD (A7U43_13925).
L-Glutamine + 2-Oxoglutarate => L-Glutamate. 2 L-Glutamate + NADP+ <=> L-Glutamine + 2-Oxoglutarate + NADPH + H+ (R00114, EC 1.4.1.13). Catalysed by glutamate synthase (NADPH) large chain: A7U43_04545, A7U43_13920; glutamate synthase (NADPH) small chain: gltD.
L-Glutamate => L-Glutamine. ATP + L-Glutamate + Ammonia <=> ADP + Orthophosphate + L-Glutamine (R00253, EC 6.3.1.2). Catalysed by glutamine synthetase: A7U43_05360, A7U43_12025, A7U43_13425, A7U43_13465, A7U43_15445, A7U43_19535, A7U43_22010.
L-Glutamine => Ammonia + L-Glutamate. L-Glutamine + H2O <=> L-Glutamate + Ammonia (R00256, EC 3.5.1.2, 6.3.5.5). Catalysed by glutaminase: A7U43_10780; carbamoyl-phosphate synthase large subunit: A7U43_17785; carbamoyl-phosphate synthase small subunit: A7U43_17790; phosphoribosylformylglycinamidine synthase subunit PurQ / glutaminase: A7U43_07505.
L-Glutamine => Carbamoyl phosphate. 2 ATP + L-Glutamine + HCO3- + H2O <=> 2 ADP + Orthophosphate + L-Glutamate + Carbamoyl phosphate (R00575, EC 6.3.5.5). Catalysed by carbamoyl-phosphate synthase large subunit: A7U43_17785; carbamoyl-phosphate synthase small subunit: A7U43_17790.
L-Glutamine => D-Glucosamine 6-phosphate. L-Glutamine + D-Fructose 6-phosphate <=> L-Glutamate + D-Glucosamine 6-phosphate (R00768, EC 2.6.1.16). Catalysed by glutamine---fructose-6-phosphate transaminase (isomerizing): A7U43_24620.
L-Glutamine => 5-Phosphoribosylamine. 5-Phosphoribosylamine + Diphosphate + L-Glutamate <=> L-Glutamine + 5-Phospho-alpha-D-ribose 1-diphosphate + H2O (R01072, EC 2.4.2.14). Catalysed by amidophosphoribosyltransferase: A7U43_07570.
(S)-1-Pyrroline-5-carboxylate <=> L-Glutamate. (S)-1-Pyrroline-5-carboxylate + NAD+ + 2 H2O <=> L-Glutamate + NADH + H+ (R00707, EC 1.2.1.88). Catalysed by 1-pyrroline-5-carboxylate dehydrogenase: A7U43_09825.
(S)-1-Pyrroline-5-carboxylate <=> L-Glutamate. (S)-1-Pyrroline-5-carboxylate + NADP+ + 2 H2O <=> L-Glutamate + NADPH + H+ (R00708, EC 1.2.1.88). Catalysed by 1-pyrroline-5-carboxylate dehydrogenase: A7U43_09825.
L-Alanine <=> Pyruvate. L-Alanine + 2-Oxoglutarate <=> Pyruvate + L-Glutamate (R00258, EC 2.6.1.2). Catalysed by alanine-synthesizing transaminase: A7U43_27550.
Pyruvate => L-Alanine. L-Alanine + NAD+ + H2O <=> Pyruvate + Ammonia + NADH + H+ (R00396, EC 1.4.1.1). Catalysed by alanine dehydrogenase: A7U43_19110, A7U43_27795.
L-Aspartate => Oxaloacetate. L-Aspartate + H2O + Oxygen <=> Oxaloacetate + Ammonia + Hydrogen peroxide (R00357, EC 1.4.3.16). Catalysed by L-aspartate oxidase: A7U43_17045.
L-Asparagine => L-Aspartate. L-Asparagine + H2O <=> L-Aspartate + Ammonia (R00485, EC 3.5.1.1). Catalysed by L-asparaginase: A7U43_17205.
L-Aspartate <=> L-Asparagine. ATP + L-Aspartate + L-Glutamine + H2O <=> AMP + Diphosphate + L-Asparagine + L-Glutamate (R00578, EC 6.3.5.4). Catalysed by asparagine synthase (glutamine-hydrolysing): A7U43_13580, A7U43_19985.
L-Aspartate => N6-(1,2-Dicarboxyethyl)-AMP. GTP + IMP + L-Aspartate <=> GDP + Orthophosphate + N6-(1,2-Dicarboxyethyl)-AMP (R01135, EC 6.3.4.4). Catalysed by adenylosuccinate synthase: A7U43_27215.
N6-(1,2-Dicarboxyethyl)-AMP => Fumarate. N6-(1,2-Dicarboxyethyl)-AMP <=> Fumarate + AMP (R01083, EC 4.3.2.2). Catalysed by adenylosuccinate lyase: A7U43_07440.
L-Aspartate => N-Carbamoyl-L-aspartate. Carbamoyl phosphate + L-Aspartate <=> Orthophosphate + N-Carbamoyl-L-aspartate (R01397, EC 2.1.3.2). Catalysed by aspartate carbamoyltransferase catalytic subunit: A7U43_17805.
L-Aspartate => N-(L-Arginino)succinate. ATP + L-Citrulline + L-Aspartate <=> AMP + Diphosphate + N-(L-Arginino)succinate (R01954, EC 6.3.4.5). Catalysed by argininosuccinate synthase: A7U43_14440.
N-(L-Arginino)succinate => Fumarate. N-(L-Arginino)succinate <=> Fumarate + L-Arginine (R01086, EC 4.3.2.1). Catalysed by argininosuccinate lyase: A7U43_14445.

[Modules complete in this genome]
GABA (gamma-Aminobutyrate) shunt (M00027)
